AGORA2 Paeniclostridium sordellii CBA7122: Beta-alanine metabolism
Organism: Paeniclostridium sordellii CBA7122
3 reactions and 1 gene.
Reactions are grouped by the subsystem they have in other AGORA2 strains.

reaction | equation | compartment | EC | gene rule | PMID
Aminobutyraldehyde Dehydrogenase | 4-Aminobutanal + H2O + NAD+ -> 4-Aminobutanoate + 2 H+ + NADH | cytoplasm | 1.2.1.-, 1.2.1.19, 1.2.1.3 | Paeniclostridium_sordellii_CBA7122__.RAST.CDS.796 | -
4-Aminobutyraldehyde:nad[c]+ oxidoreductase | 4-Aminobutanal + H2O + NADP+ <-> 4-Aminobutanoate + 2 H+ + NADPH | cytoplasm | 1.2.1.3 | Paeniclostridium_sordellii_CBA7122__.RAST.CDS.796 | -
Beta-Aminopropion Aldehyde:NAD+ Oxidoreductase | beta-Aminopropion aldehyde + H2O + NAD+ -> beta-alanine + 2 H+ + NADH | cytoplasm | - | Paeniclostridium_sordellii_CBA7122__.RAST.CDS.796 | -